MapMan bin: Nutrient uptake > nitrogen assimilation > nitrate uptake system > nitrate transceptor (NRT1.1)
Species: Zoysia japonica ssp. nagirizaki
Database: MapMan bin assignment (PLAZA 5.0)
Identifier: 25.1.2.1
Parent bin: Nutrient uptake > nitrogen assimilation > nitrate uptake system

Genes assigned to this bin (1):
- Zjn_sc00003.1.g15310.1.am.mk
